Photosynthesis > photophosphorylation > photosystem II > assembly > regulatory protein (Psb28)
Marchantia polymorpha, MapMan bin assignment (PLAZA 5.0)

Identifier: 1.1.1.3.9
Parent bin: Photosynthesis > photophosphorylation > photosystem II > assembly

Genes assigned to this bin (1):
- Mapoly0042s0085
